A KEGG organism pathway
Organism: Haemophilus haemolyticus (Prokaryotes > Bacteria > other Gammaproteobacteria > Haemophilus)
Genes are placed on KEGG's reference pathway by orthology. The organism may not use every step.

[Reaction sequence 1 (genes listed for only part of it)]
1. Chorismate <=> Isochorismate (R01717, EC 5.4.4.2). Catalysed by menaquinone-specific isochorismate synthase: menF (NCTC10839_00882).
2. Isochorismate => 2-Succinyl-5-enolpyruvyl-6-hydroxy-3-cyclohexene-1-carboxylate. Isochorismate + 2-Oxoglutarate <=> 2-Succinyl-5-enolpyruvyl-6-hydroxy-3-cyclohexene-1-carboxylate + CO2 (R08165, EC 2.2.1.9). Catalysed by 2-succinyl-5-enolpyruvyl-6-hydroxy-3-cyclohexene-1-carboxylate synthase: menD (NCTC10839_00883).
3. 2-Succinyl-5-enolpyruvyl-6-hydroxy-3-cyclohexene-1-carboxylate => (1R,6R)-6-Hydroxy-2-succinylcyclohexa-2,4-diene-1-carboxylate. 2-Succinyl-5-enolpyruvyl-6-hydroxy-3-cyclohexene-1-carboxylate <=> (1R,6R)-6-Hydroxy-2-succinylcyclohexa-2,4-diene-1-carboxylate + Pyruvate (R08166, EC 4.2.99.20). Catalysed by 2-succinyl-6-hydroxy-2,4-cyclohexadiene-1-carboxylate synthase: menH (NCTC10839_00884).
4. (1R,6R)-6-Hydroxy-2-succinylcyclohexa-2,4-diene-1-carboxylate => 2-Succinylbenzoate. 2-Succinylbenzoate + H2O <=> (1R,6R)-6-Hydroxy-2-succinylcyclohexa-2,4-diene-1-carboxylate (R04031, EC 4.2.1.113). Catalysed by o-succinylbenzoate synthase: menC (NCTC10839_00719).
5. 2-Succinylbenzoate => 2-Succinylbenzoyl-CoA. ATP + 2-Succinylbenzoate + CoA <=> AMP + Diphosphate + 2-Succinylbenzoyl-CoA (R04030, EC 6.2.1.26). Catalysed by o-succinylbenzoate---CoA ligase: menE (NCTC10839_01764).
6. 2-Succinylbenzoyl-CoA <=> 1,4-Dihydroxy-2-naphthoyl-CoA. 2-Succinylbenzoyl-CoA <=> 1,4-Dihydroxy-2-naphthoyl-CoA + H2O (R07263, EC 4.1.3.36). Catalysed by naphthoate synthase: menB (NCTC10839_00720).
7. 1,4-Dihydroxy-2-naphthoyl-CoA => 1,4-Dihydroxy-2-naphthoate. 1,4-Dihydroxy-2-naphthoyl-CoA + H2O <=> 1,4-Dihydroxy-2-naphthoate + CoA (R07262, EC 3.1.2.28). Catalysed by 1,4-dihydroxy-2-naphthoyl-CoA hydrolase: NCTC10839_01115.
8. 1,4-Dihydroxy-2-naphthoate + all-trans-Polyprenyl diphosphate => Demethylmenaquinol. all-trans-Polyprenyl diphosphate + 1,4-Dihydroxy-2-naphthoate <=> Demethylmenaquinol + Diphosphate + CO2 (R10757, EC 2.5.1.74). Catalysed by 1,4-dihydroxy-2-naphthoate polyprenyltransferase: menA (NCTC10839_00634).
9. Demethylmenaquinol => Menaquinol. Reaction R09736. No gene is listed for this step.

[Further reactions]
- Phylloquinone => Phylloquinol. Phylloquinone + NADH + H+ <=> Phylloquinol + NAD+ (R03816, EC 1.6.5.2). Catalysed by NAD(P)H dehydrogenase (quinone): kefF (NCTC10839_01321); NAD(P)H dehydrogenase (quinone): qorB (NCTC10839_00486).
- Menaquinone => Menaquinol. Menaquinone + H+ + NADH <=> Menaquinol + NAD+ (R02964, EC 1.6.5.2). Catalysed by NAD(P)H dehydrogenase (quinone): kefF; NAD(P)H dehydrogenase (quinone): qorB.

[Compounds on the reference map, across all species]
L-Tyrosine; 4-Hydroxybenzoate; p-Coumaroyl-CoA; Chorismate; Geranyl diphosphate; Geranylgeranyl diphosphate; Ubiquinol; trans-Cinnamate; Homogentisate; 4-Coumarate; Menaquinone; Isochorismate; 3-(4-Hydroxyphenyl)pyruvate; Phylloquinone; alpha-Tocopherol; gamma-Tocopherol; 2-Succinylbenzoate; 4-Hydroxybenzoyl-CoA; 2-Succinylbenzoyl-CoA; Phylloquinol; 1,4-Dihydroxy-2-naphthoate; (R)-3-(4-Hydroxyphenyl)lactate; 4-(beta-D-Glucosyloxy)benzoate; all-trans-Nonaprenyl diphosphate; Phytyl diphosphate; 2-Polyprenylphenol; (1R,6R)-6-Hydroxy-2-succinylcyclohexa-2,4-diene-1-carboxylate; Menaquinol; all-trans-Polyprenyl diphosphate; 4-Hydroxy-3-polyprenylbenzoate; Vitamin K1 epoxide; Spirodilactone; Geranylhydroquinone; 2-Phytyl-1,4-naphthoquinone; delta-Tocopherol; beta-Tocopherol; alpha-Tocotrienol; beta-Tocotrienol; gamma-Tocotrienol; delta-Tocotrienol; 1,4-Dihydroxy-2-naphthoyl-CoA; 2-Methyl-6-phytylquinol; 2,3-Dimethyl-5-phytylquinol; 2-Succinyl-5-enolpyruvyl-6-hydroxy-3-cyclohexene-1-carboxylate; Plastoquinol-9; Futalosine; Dehypoxanthine futalosine; Cyclic dehypoxanthine futalosine; 1,4-Dihydroxy-6-naphthoate; Shikonin; 2-Polyprenyl-6-hydroxyphenol; 2-Polyprenyl-6-methoxyphenol; 3,4-Dihydroxy-5-polyprenylbenzoate; 3-Methoxy-4-hydroxy-5-polyprenylbenzoate; 2-Methyl-6-solanyl-1,4-benzoquinol; Geranyl-hydroxybenzoate; 3''-Hydroxy-geranylhydroquinone; Deoxyshikonin; Dihydroechinofuran; Dihydroshikonofuran; Demethylmenaquinol; 2-Methoxy-6-all-trans-polyprenyl-1,4-benzoquinol; 5-Methoxy-2-methyl-3-(all-trans-polyprenyl)benzene-1,4-diol; 2,3-Epoxymenaquinone; 6-Geranylgeranyl-2-methylbenzene-1,4-diol; 6-Geranylgeranyl-2,3-dimethylbenzene-1,4-diol; 3-[(1-Carboxyvinyl)oxy]benzoate; 6-Amino-6-deoxyfutalosine; Demethylphylloquinol; 3-Demethylubiquinol; 2-Carboxy-1,4-naphthoquinone

Name of this pathway: Ubiquinone and other terpenoid-quinone biosynthesis - Haemophilus haemolyticus
KEGG pathway hhz00130
Class: Metabolism > Metabolism of cofactors and vitamins

Ubiquinone (UQ), also called coenzyme Q, and plastoquinone (PQ) are electron carriers in oxidative phosphorylation and photosynthesis, respectively. The quinoid nucleus of ubiquinone is derived from the shikimate pathway; 4-hydroxybenzoate is directly formed from chorismate in bacteria, while it can be formed from either chorismate or tyrosine in yeast. The following biosynthesis of terpenoid moiety involves reactions of prenylation, decarboxylation, and three hydroxylations alternating with three methylations. The order of these reactions are somewhat different between bacteria and yeast. Phylloquinone (vitamin K1), menaquinone (vitamin K2), and tocopherol (vitamin E) are fat-soluble vitamins. Phylloquinone is a compound present in all photosynthetic plants serving as a cofactor for photosystem I-mediated electron transport. Menaquinone is an obligatory component of the electron-transfer pathway in bacteria.

[Related pathways]
- Oxidative phosphorylation; Phenylalanine, tyrosine and tryptophan biosynthesis; Terpenoid backbone biosynthesis
